Menaquinone biosynthesis in Roseinatronobacter monicus

Class: Quinol/quinone metabolism. Proteins placed by automatic annotation (unreviewed entries).

Sub-pathway: menaquinol from 1,4-dihydroxy-2-naphthoate
Step 2 of 2: demethylmenaquinone methyltransferase (EC 2.1.1.163); 2-methoxy-6-polyprenyl-1,4-benzoquinol methylase (EC 2.1.1.201). Genes: ubiE (BD293_3678, A0A543KIS7)
  a 2-demethylmenaquinol + S-adenosyl-L-methionine = a menaquinol + S-adenosyl-L-homocysteine + H(+) [RHEA:42640]
  a 2-methoxy-6-(all-trans-polyprenyl)benzene-1,4-diol + S-adenosyl-L-methionine = a 5-methoxy-2-methyl-3-(all-trans-polyprenyl)benzene-1,4-diol + S-adenosyl-L-homocysteine + H(+) [RHEA:28286]
